Organism: Beta vulgaris subsp. vulgaris
Source: SugarbeetCyc enzyme list, placed on PMN pathways by enzyme name (computationally predicted pathway/genome database)

Reaction steps:
1. D-ribulose 5-phosphate => aldehydo-D-arabinose 5-phosphate (EC 5.3.1.13)
   enzyme: D-arabinose 5-phosphate isomerase, encoded by BV4_093600_HGZP
2. aldehydo-D-arabinose 5-phosphate <=> D-arabinofuranose 5-phosphate (spontaneous)
3. D-arabinofuranose 5-phosphate + H2O + phosphoenolpyruvate => 3-deoxy-D-manno-octulosonate 8-phosphate + phosphate (EC 2.5.1.55)
   enzyme: 3-deoxy-D-manno-octulosonate 8-phosphate synthase, encoded by BV2_032260_XHIC
4. 3-deoxy-D-manno-octulosonate 8-phosphate + H2O => 3-deoxy-α-D-manno-2-octulosonate + phosphate (EC 3.1.3.45)
   no enzyme is linked to this step in the database
5. 3-deoxy-α-D-manno-2-octulosonate + CTP => CMP-3-deoxy-β-D-manno-octulosonate + diphosphate (EC 2.7.7.38)
   enzyme: 3-deoxy-manno-octulosonate cytidylyltransferase, encoded by BV4_096820_IHEH

Genes (3): BV4_093600_HGZP, BV2_032260_XHIC, BV4_096820_IHEH

Pathway name: CMP-3-deoxy-D-manno-octulosonate biosynthesis

Identifier: PWY-1269
Synonyms: CMP-Kdo biosynthesis I
Pathway class: CMP-3-deoxy-D-manno-octulosonate Biosynthesis
Linked pathways: CMP-3-deoxy-β-D-manno-octulosonate -> Kdo transfer to lipid IVA I
Evidence in the reference record: experimental

Summary (from the reference record of this pathway):
This pathway is almost identical to CMP-KDO biosynthesis II (from D-arabinose 5-phosphate), were it not for the first step (D-arabinose 5-phosphate ← D-ribulose 5-phosphate) which has not been shown to exist in plants yet. The existence of a potential arabinose 5-phosphate isomerase has however been postulated, and a gene sharing sequence homology with the E. coli gene (kdsD) encoding this enzyme has been brought forward [PMID 15070398].
